5-phospho-alpha-D-ribose 1-diphosphate biosynthesis in Fischerella muscicola CCMEE 5323

Class: Metabolic intermediate biosynthesis. Proteins placed by automatic annotation (unreviewed entries).

Sub-pathway: 5-phospho-alpha-D-ribose 1-diphosphate from D-ribose 5-phosphate (route I)
Step 1 of 1: ribose-phosphate diphosphokinase (EC 2.7.6.1). Genes: prs (CEN44_03690, A0A2N6K7L3)
  D-ribose 5-phosphate + ATP = 5-phospho-alpha-D-ribose 1-diphosphate + AMP + H(+) [RHEA:15609]
